Organism: Cardamine hirsuta
Source: MapMan bin assignment (PLAZA 5.0)

Co-repressor (6):
CARHR090990, CARHR290700, CARHR186480, CARHR016240, CARHR074010, CARHR092090

Co-repressor (2):
CARHR168460, CARHR137420

Co-repressor (6):
CARHR014140, CARHR062150, CARHR076110, CARHR081910, CARHR153100, CARHR236680

Repressor (4):
CARHR028190, CARHR110580, CARHR236630, CARHR128080

Repressor (2):
CARHR010270, CARHR030690

LEUNIG-SEUSS repressor complex (6):
CARHR126590, CARHR240520, CARHR275880, CARHR232920, CARHR232930, CARHR035410

PPD-KIX repressor complex (4):
CARHR100050, CARHR221170, CARHR221190, CARHR240200

MapMan bin: RNA biosynthesis > transcriptional regulation > transcriptional repression
Identifier: 15.5.51
Parent bin: RNA biosynthesis > transcriptional regulation
Child terms with annotated genes: RNA biosynthesis > transcriptional regulation > transcriptional repression > transcriptional co-repressor (TPL/TPR) (6); RNA biosynthesis > transcriptional regulation > transcriptional repression > transcriptional co-repressor (ECAP) (2); RNA biosynthesis > transcriptional regulation > transcriptional repression > transcriptional co-repressor (AFP/NINJA) (6); RNA biosynthesis > transcriptional regulation > transcriptional repression > transcriptional repressor (TIE/SPL) (4); RNA biosynthesis > transcriptional regulation > transcriptional repression > transcriptional repressor (NF-X1) (2); RNA biosynthesis > transcriptional regulation > transcriptional repression > LEUNIG-SEUSS repressor complex (6); RNA biosynthesis > transcriptional regulation > transcriptional repression > PPD-KIX repressor complex (4)
